Organism: Sorghum bicolor
Source: MapMan bin assignment (PLAZA 5.0)

Genes assigned to this bin (1):
- LOC8062061 (uncharacterized LOC8062061)

MapMan bin: Chromatin organisation > post-translational histone modification > histone acetylation > NuA4 histone acetyltransferase complex > Piccolo module > component EPL1
Identifier: 12.3.1.1.1.1
Parent bin: Chromatin organisation > post-translational histone modification > histone acetylation > NuA4 histone acetyltransferase complex > Piccolo module
